Sulfur metabolism - Vibrio natriegens
KEGG pathway vna00920
Organism: Vibrio natriegens (Prokaryotes > Bacteria > other Gammaproteobacteria > Vibrio)
The steps and any description are KEGG's general ones. This genome's genes are matched to them by orthology.
Only part of this genome's gene assignments is listed here.
Class: Metabolism > Energy metabolism

## Assimilatory sulfate reduction, sulfate => H2S (module M00176, complete in this genome)
Step 1: Sulfate <=> Adenylyl sulfate. ATP + Sulfate <=> Diphosphate + Adenylyl sulfate (R00529, EC 2.7.7.4). Catalysed by sulfate adenylyltransferase subunit 1: PN96_11820, PN96_12325; sulfate adenylyltransferase subunit 2: PN96_11825, PN96_12310.
Step 2: Adenylyl sulfate => 3'-Phosphoadenylyl sulfate. ATP + Adenylyl sulfate <=> ADP + 3'-Phosphoadenylyl sulfate (R00509, EC 2.7.1.25). Catalysed by adenylylsulfate kinase: PN96_11810, PN96_12315.
Step 3: 3'-Phosphoadenylyl sulfate => Sulfite. Thioredoxin + 3'-Phosphoadenylyl sulfate <=> Thioredoxin disulfide + Sulfite + Adenosine 3',5'-bisphosphate (R02021, EC 1.8.4.8). Catalysed by phosphoadenosine phosphosulfate reductase: PN96_14965.
Step 4: Sulfite <=> Hydrogen sulfide. Hydrogen sulfide + 3 NADP+ + 3 H2O <=> Sulfite + 3 NADPH + 3 H+ (R00858, EC 1.8.1.2). Catalysed by sulfite reductase (NADPH) flavoprotein alpha-component: cysJ (PN96_14955); sulfite reductase (NADPH) hemoprotein beta-component: PN96_14960.

## Cysteine biosynthesis, serine => cysteine (module M00021, complete in this genome)
Step 1: L-Serine => O-Acetyl-L-serine. L-Serine + Acetyl-CoA <=> O-Acetyl-L-serine + CoA (R00586, EC 2.3.1.30). Catalysed by serine O-acetyltransferase: cysE (PN96_14415).
Step 2: O-Acetyl-L-serine + Hydrogen sulfide => L-Cysteine. O-Acetyl-L-serine + Hydrogen sulfide <=> L-Cysteine + Acetate (R00897, EC 2.5.1.47). Catalysed by cysteine synthase: PN96_08820, PN96_09510.

## Further reactions
  3-(Methylthio)propanoate => 3-(Methylthio)propanoyl-CoA. ATP + 3-(Methylthio)propanoate + CoA <=> AMP + Diphosphate + 3-(Methylthio)propanoyl-CoA (R10820, EC 6.2.1.44). Catalysed by 3-(methylthio)propionyl---CoA ligase: PN96_17490.
  Thiosulfate => Tetrathionate. 2 Thiosulfate + 2 Ferricytochrome c <=> Tetrathionate + 2 Ferrocytochrome c (R00029, EC 1.8.2.2). Catalysed by thiosulfate dehydrogenase: PN96_03695.
  3'-Phosphoadenylyl sulfate => Adenylyl sulfate. 3'-Phosphoadenylyl sulfate + H2O <=> Adenylyl sulfate + Orthophosphate (R00508, EC 3.1.3.7). Catalysed by 3'(2'), 5'-bisphosphate nucleotidase: PN96_12645.
  O-Succinyl-L-homoserine + Hydrogen sulfide => Succinate + L-Homocysteine. O-Succinyl-L-homoserine + Hydrogen sulfide <=> L-Homocysteine + Succinate (R01288, EC 2.5.1.48). Catalysed by cystathionine gamma-synthase: PN96_14765.
  Thiosulfate => Sulfite. Thiosulfate + Cyanide ion <=> Sulfite + Thiocyanate (R01931, EC 2.8.1.1). Catalysed by thiosulfate/3-mercaptopyruvate sulfurtransferase: PN96_18185; thiosulfate sulfurtransferase: PN96_14015.
  Tetrathionate => Thiosulfate. Tetrathionate + 2 e- <=> 2 Thiosulfate (R10150). Catalysed by tetrathionate reductase subunit A: PN96_03705; tetrathionate reductase subunit B: PN96_03715; tetrathionate reductase subunit C: PN96_03710.
  L-Homoserine => O-Succinyl-L-homoserine. Succinyl-CoA + L-Homoserine <=> CoA + O-Succinyl-L-homoserine (R01777, EC 2.3.1.46). Catalysed by homoserine O-succinyltransferase/O-acetyltransferase: PN96_05065.

## Other genes on the map
  PN96_16075: nitrate ABC transporter ATP-binding protein [K10831; EC 7.6.2.7]
  PN96_16080: taurine ABC transporter substrate-binding protein [K15551]
  PN96_16070: taurine ABC transporter permease [K15552]

## Modules complete in this genome
  Cysteine biosynthesis, serine => cysteine (M00021)
  Assimilatory sulfate reduction, sulfate => H2S (M00176)
